Organism: Durio zibethinus
Source: MapMan bin assignment (PLAZA 5.0)

Genes assigned to this bin (3):
- Duzib106G1469
- Duzib151G0808
- Duzib177G1180

MapMan bin: Protein modification > phosphorylation > CAMK protein kinase superfamily > PEP carboxylase kinase (PPCK)
Identifier: 18.4.5.7
Parent bin: Protein modification > phosphorylation > CAMK protein kinase superfamily
